# Cell wall organisation > hemicellulose > xylan > biosynthesis > xylosyltransferase activities > xylosyltransferase (IRX9)

Organism: Cucumis sativus
Source: MapMan bin assignment (MapMan store resource 536)

Genes assigned to this bin (3):
- csav3_3g035620
- csav3_3g048310
- csav3_3g048610

Identifier: 21.2.2.1.3.1
Parent bin: Cell wall organisation > hemicellulose > xylan > biosynthesis > xylosyltransferase activities
